A KEGG organism pathway
Organism: Oncorhynchus mykiss (rainbow trout) (Eukaryotes > Animals > Fishes > other Teleostei)
Projected from a reference pathway through KEGG orthologs, so not all of it need apply to this organism.

## Reaction sequence 1 (genes listed for only part of it)
(1) L-Histidine => Urocanate. L-Histidine <=> Urocanate + Ammonia (R01168, EC 4.3.1.3). Catalysed by histidine ammonia-lyase: 110490365, hal (110500351).
(2) Urocanate => 4-Imidazolone-5-propanoate. 4-Imidazolone-5-propanoate <=> Urocanate + H2O (R02914, EC 4.2.1.49). Catalysed by urocanate hydratase: uroc1 (110528147).
(3) 4-Imidazolone-5-propanoate => N-Formimino-L-glutamate. 4-Imidazolone-5-propanoate + H2O <=> N-Formimino-L-glutamate (R02288, EC 3.5.2.7). Catalysed by imidazolonepropionase: amdhd1 (110500042).
(4) N-Formimino-L-glutamate => N-Formyl-L-glutamate. Reaction R02286. No gene is listed for this step.
(5) N-Formyl-L-glutamate => L-Glutamate. Reaction R00525. No gene is listed for this step.
  Alternative to steps 4-5: N-Formimino-L-glutamate <=> L-Glutamate. 5-Formiminotetrahydrofolate + L-Glutamate <=> Tetrahydrofolate + N-Formimino-L-glutamate (R02287, EC 2.1.2.5). Catalysed by glutamate formiminotransferase / formiminotetrahydrofolate cyclodeaminase: 110495908, 110528815.

## Further reactions
  N(pi)-Methyl-L-histidine => beta-Alanyl-N(pi)-methyl-L-histidine. ATP + N(pi)-Methyl-L-histidine + beta-Alanine <=> ADP + Orthophosphate + beta-Alanyl-N(pi)-methyl-L-histidine (R03286, EC 6.3.2.11). Catalysed by carnosine synthase: 110488634, 110504839.
  beta-Alanyl-N(pi)-methyl-L-histidine => N(pi)-Methyl-L-histidine. beta-Alanyl-N(pi)-methyl-L-histidine + H2O <=> beta-Alanine + N(pi)-Methyl-L-histidine (R03288, EC 3.4.13.20). Catalysed by beta-Ala-His dipeptidase: 110485118.
  Imidazole-4-acetaldehyde => Imidazole-4-acetate. Imidazole-4-acetaldehyde + NAD+ + H2O <=> Imidazole-4-acetate + NADH + H+ (R04065, EC 1.2.1.3). Catalysed by aldehyde dehydrogenase (NAD+): 110503243, aldh3a2b (110490101), 110503794, 110504740, aldh16a1 (110537937), 110538859, 110508067, 110508068; aldehyde dehydrogenase family 9 member A1: aldh9a1a.1 (110524695); aldehyde dehydrogenase family 7 member A1: aldh7a1 (110523197).
  N-Formyl-L-aspartate => L-Aspartate. N-Formyl-L-aspartate + H2O <=> Formate + L-Aspartate (R00526, EC 3.5.1.15). Catalysed by aspartoacylase: aspa (110533639).
  L-Histidine => Carnosine. ATP + L-Histidine + beta-Alanine <=> ADP + Orthophosphate + Carnosine (R01164, EC 6.3.2.11). Catalysed by carnosine synthase: 110488634, 110504839.
  Carnosine => L-Histidine. Carnosine + H2O <=> beta-Alanine + L-Histidine (R01166, EC 3.4.13.18, 3.4.13.20). Catalysed by beta-Ala-His dipeptidase: 110485118; cytosolic nonspecific dipeptidase: 110496332, 110511684, 110485134, 110488252.
  L-Histidine => Histamine. L-Histidine <=> Histamine + CO2 (R01167, EC 4.1.1.22). Catalysed by histidine decarboxylase: hdc (110514654), 118936597.
  Histamine => Imidazole-4-acetaldehyde. Histamine + Oxygen + H2O <=> Imidazole-4-acetaldehyde + Ammonia + Hydrogen peroxide (R02150, EC 1.4.3.22). Catalysed by diamine oxidase: 110535211, aoc1 (110489795).
  Histamine => N-Methylhistamine. S-Adenosyl-L-methionine + Histamine <=> S-Adenosyl-L-homocysteine + N-Methylhistamine (R02155, EC 2.1.1.8). Catalysed by histamine N-methyltransferase: 110501994, 110501995.
  N-Methylhistamine => Methylimidazole acetaldehyde. N-Methylhistamine + H2O + Oxygen <=> Methylimidazole acetaldehyde + Ammonia + Hydrogen peroxide (R04674, EC 1.4.3.22, 1.4.3.4). Catalysed by monoamine oxidase: 100136729, si:ch211-127i16.2 (110523651), maoa (110501356); diamine oxidase: 110535211, aoc1.
  Methylimidazole acetaldehyde => Methylimidazoleacetic acid. Methylimidazole acetaldehyde + NAD+ + H2O <=> Methylimidazoleacetic acid + NADH + H+ (R04996, EC 1.2.1.5). Catalysed by aldehyde dehydrogenase (NAD(P)+): aldh3b4 (110525358), 110538696, 110486749.
  Carnosine => beta-Alanyl-N(pi)-methyl-L-histidine. S-Adenosyl-L-methionine + Carnosine <=> S-Adenosyl-L-homocysteine + beta-Alanyl-N(pi)-methyl-L-histidine (R02144, EC 2.1.1.22). Catalysed by carnosine N-methyltransferase: carnmt1 (110535794).

## Compounds on the reference map, across all species
L-Glutamate; 2-Oxoglutarate; L-Aspartate; 5-Phospho-alpha-D-ribose 1-diphosphate; L-Histidine; Carnosine; Histamine; N-Formimino-L-glutamate; Urocanate; L-Histidinol; N-Formyl-L-aspartate; N-Formyl-L-glutamate; L-Histidinol phosphate; N(pi)-Methyl-L-histidine; beta-Alanyl-N(pi)-methyl-L-histidine; 3-(Imidazol-4-yl)-2-oxopropyl phosphate; L-Histidinal; 1-(5-Phospho-D-ribosyl)-ATP; Phosphoribosyl-AMP; Imidazole-4-acetate; Imidazol-5-yl-pyruvate; N-Formimino-L-aspartate; 4-Imidazolone-5-propanoate; 1-(5-Phosphoribosyl)imidazole-4-acetate; D-erythro-1-(Imidazol-4-yl)glycerol 3-phosphate; 1-(5'-Phosphoribosyl)-5-amino-4-imidazolecarboxamide; 5-(5-Phospho-D-ribosylaminoformimino)-1-(5-phosphoribosyl)-imidazole-4-carboxamide; N-(5'-Phospho-D-1'-ribulosylformimino)-5-amino-1-(5''-phospho-D-ribosyl)-4-imidazolecarboxamide; N-Methylhistamine; Imidazole-4-acetaldehyde; (1-Ribosylimidazole)-4-acetate; 4-Imidazolone-5-acetate; 4-(beta-Acetylaminoethyl)imidazole; Hydantoin-5-propionate; Imidazole lactate; Ergothioneine; Thiourocanic acid; 4-Oxoglutaramate; Hercynine; Methylimidazole acetaldehyde; Methylimidazoleacetic acid; N-Carbamyl-L-glutamate; Isoglutamine; Formylisoglutamine; Dihydrourocanate; S-(Hercyn-2-yl)-L-cysteine S-oxide; gamma-L-Glutamyl-S-(hercyn-2-yl)-L-cysteine S-oxide

The pathway described above: Histidine metabolism - Oncorhynchus mykiss (rainbow trout)
KEGG pathway omy00340
Class: Metabolism > Amino acid metabolism

## Modules complete in this genome
  Histidine degradation, histidine => N-formiminoglutamate => glutamate (M00045)

## Related pathways
  Pentose phosphate pathway; Purine metabolism; Alanine, aspartate and glutamate metabolism
